Glycosphingolipid biosynthesis - ganglio series - Agaricus bisporus var. burnettii JB137-S8
KEGG pathway abp00604
Organism: Agaricus bisporus var. burnettii JB137-S8 (Eukaryotes > Fungi > Basidiomycetes > Agaricomycetes)
Genes are placed on KEGG's reference pathway by orthology. The organism may not use every step.
Class: Metabolism > Glycan biosynthesis and metabolism

Reactions:
GM2 => GM3. GM2 + H2O <=> GM3 + N-Acetyl-D-galactosamine (R06004, EC 3.2.1.52). Catalysed by hexosaminidase: AGABI1DRAFT_113758 (AGABI1DRAFT113758), AGABI1DRAFT_120598 (AGABI1DRAFT120598), AGABI1DRAFT_132509 (AGABI1DRAFT132509), AGABI1DRAFT_65317 (AGABI1DRAFT65317).

Other genes on the map:
AGABI1DRAFT_110269 (AGABI1DRAFT110269): hypothetical protein [K03372; EC 2.3.1.-]
